Peptidoglycan recycling in Gemmobacter caeni

Class: Cell wall biogenesis. Proteins placed by automatic annotation (unreviewed entries).

Member: anhydro-N-acetylmuramic acid kinase (EC 2.7.1.170). Genes: anmK (C8N34_11921, A0A2T6AQ61)
  1,6-anhydro-N-acetyl-beta-muramate + ATP + H2O = N-acetyl-D-muramate 6-phosphate + ADP + H(+) [RHEA:24952]
